Pathway: Phenylalanine, tyrosine and tryptophan biosynthesis - Ictalurus furcatus (blue catfish)
KEGG pathway ifu00400
Organism: Ictalurus furcatus (blue catfish) (Eukaryotes > Animals > Fishes > Siluriformes)
The steps and any description are KEGG's general ones. This genome's genes are matched to them by orthology.
Class: Metabolism > Amino acid metabolism

Reactions:
* Phenylpyruvate <=> L-Phenylalanine. L-Phenylalanine + 2-Oxoglutarate <=> Phenylpyruvate + L-Glutamate (R00694, EC 2.6.1.1, 2.6.1.5). Catalysed by tyrosine aminotransferase: tat (128606922); aspartate aminotransferase, cytoplasmic: got1 (128605608), got1l1 (128607502); aspartate aminotransferase, mitochondrial: got2a (128606750).
* 3-(4-Hydroxyphenyl)pyruvate <=> L-Tyrosine. L-Tyrosine + 2-Oxoglutarate <=> 3-(4-Hydroxyphenyl)pyruvate + L-Glutamate (R00734, EC 2.6.1.1, 2.6.1.5). Catalysed by tyrosine aminotransferase: tat; aspartate aminotransferase, cytoplasmic: got1, got1l1; aspartate aminotransferase, mitochondrial: got2a.
* L-Phenylalanine => Phenylpyruvate. L-Phenylalanine + H2O + Oxygen <=> Phenylpyruvate + Ammonia + Hydrogen peroxide (R00689, EC 1.4.3.2). Catalysed by L-amino-acid oxidase: il4i1 (128621812).
* L-Phenylalanine => L-Tyrosine. Tetrahydrobiopterin + L-Phenylalanine + Oxygen <=> Dihydrobiopterin + L-Tyrosine + H2O (R01795, EC 1.14.16.1). Catalysed by phenylalanine-4-hydroxylase: pah (128623225).
* L-Tyrosine => 3-(4-Hydroxyphenyl)pyruvate. L-Tyrosine + H2O + Oxygen <=> 3-(4-Hydroxyphenyl)pyruvate + Ammonia + Hydrogen peroxide (R00729, EC 1.4.3.2). Catalysed by L-amino-acid oxidase: il4i1.
